MapMan bin: Protein biosynthesis > ribosome biogenesis > large ribosomal subunit (LSU) > LSU processome > pre-60S ribosomal subunit nuclear export > NOC export complexes > component NOC2
Species: Brassica oleracea
Database: MapMan bin assignment (PLAZA 5.0)
Identifier: 17.1.2.2.2.1.2
Parent bin: Protein biosynthesis > ribosome biogenesis > large ribosomal subunit (LSU) > LSU processome > pre-60S ribosomal subunit nuclear export > NOC export complexes

Genes assigned to this bin (4):
BolC3t18166H, BolC4t25252H, BolC7t40867H, BolC8t50702H
